A KEGG organism pathway
Organism: Ectopseudomonas alcaliphila (Prokaryotes > Bacteria > other Gammaproteobacteria > Ectopseudomonas)
Genes are placed on KEGG's reference pathway by orthology. The organism may not use every step.

Reaction sequence 1 (genes listed for only part of it):
1. D-Glucose 1-phosphate => ADP-glucose. Reaction R00948. No gene is listed for this step.
2. ADP-glucose => Amylose. ADP-glucose + Amylose <=> ADP + Amylose (R02421, EC 2.4.1.21). Catalysed by starch synthase: UYA_12650.
3. Amylose <=> Starch (R02110, EC 2.4.1.18). Catalysed by 1,4-alpha-glucan branching enzyme: UYA_12725.
4. Starch => Maltodextrin. Starch + n H2O <=> (n+1) Maltodextrin (R11261, EC 3.2.1.68). Catalysed by isoamylase: UYA_12675.
5. Maltodextrin <=> 1-alpha-D-[(1->4)-alpha-D-Glucosyl](n-1)-alpha-D-glucopyranoside (R01824, EC 5.4.99.15). Catalysed by (1->4)-alpha-D-glucan 1-alpha-D-glucosylmutase: UYA_12665.
6. 1-alpha-D-[(1->4)-alpha-D-Glucosyl](n-1)-alpha-D-glucopyranoside => alpha,alpha-Trehalose. 1-alpha-D-[(1->4)-alpha-D-Glucosyl](n-1)-alpha-D-glucopyranoside + H2O <=> alpha,alpha-Trehalose + Maltodextrin (R11256, EC 3.2.1.141). Catalysed by maltooligosyltrehalose trehalohydrolase: UYA_12655.

Reaction sequence 2:
1. Starch => D-Glucose 1-phosphate. Starch + Orthophosphate <=> Amylose + D-Glucose 1-phosphate (R02111, EC 2.4.1.1). Catalysed by glycogen phosphorylase: UYA_12705; 4-alpha-glucanotransferase: UYA_12660.
2. D-Glucose 1-phosphate <=> D-Glucose 6-phosphate (R08639, EC 5.4.2.2). Catalysed by phosphomannomutase / phosphoglucomutase: UYA_23475.

Further reactions:
  D-Glucose 1-phosphate => UDP-glucose. UTP + D-Glucose 1-phosphate <=> Diphosphate + UDP-glucose (R00289, EC 2.7.7.9). Catalysed by UTP--glucose-1-phosphate uridylyltransferase: UYA_12795, UYA_12820.
  D-Glucose => D-Glucose 6-phosphate. ATP + D-Glucose <=> ADP + D-Glucose 6-phosphate (R00299, EC 2.7.1.2). Catalysed by glucokinase: UYA_16340.
  D-Glucose 6-phosphate <=> D-Fructose 6-phosphate (R00771, EC 5.3.1.9). Catalysed by glucose-6-phosphate isomerase: UYA_18730.
  alpha-Maltose 1-phosphate => Amylose. alpha-Maltose 1-phosphate + Amylose(n) <=> Orthophosphate + Amylose(n+2) (R09994, EC 2.4.99.16). Catalysed by starch synthase (maltosyl-transferring): UYA_12735.
  Cellobiose => D-Glucose. Cellobiose + H2O <=> 2 D-Glucose (R00306, EC 3.2.1.21). Catalysed by beta-glucosidase: UYA_17060.
  Cellodextrin => Cellobiose + D-Glucose. Cellodextrin + (n-2) H2O <=> (n-2) D-Glucose + Cellobiose (R02887, EC 3.2.1.21). Catalysed by beta-glucosidase: UYA_17060.
  Starch <=> Dextrin + Maltose (R02112, EC 3.2.1.1). Catalysed by alpha-amylase: UYA_16555; maltose alpha-D-glucosyltransferase / alpha-amylase: UYA_12730.
  Maltose => D-Glucose. Maltose + H2O <=> 2 D-Glucose (R00028, EC 3.2.1.20). Catalysed by alpha-glucosidase: UYA_16525.
  Maltose <=> alpha,alpha-Trehalose (R01557, EC 5.4.99.16). Catalysed by maltose alpha-D-glucosyltransferase / alpha-amylase: UYA_12730.
  Maltose => D-Glucose + Amylose. Amylose + n D-Glucose <=> n Maltose (R05196, EC 2.4.1.25). Catalysed by 4-alpha-glucanotransferase: UYA_12660.
  Maltodextrin => Maltose. Maltodextrin + H2O <=> Maltose (R11262, EC 3.2.1.1). Catalysed by alpha-amylase: UYA_16555; maltose alpha-D-glucosyltransferase / alpha-amylase: UYA_12730.
  Sucrose => D-Glucose + D-Fructose. Sucrose + H2O <=> D-Fructose + D-Glucose (R00801, EC 3.2.1.20). Catalysed by alpha-glucosidase: UYA_16525.
  Sucrose <=> D-Fructose + D-Glucose 1-phosphate. Sucrose + Orthophosphate <=> D-Fructose + D-Glucose 1-phosphate (R00803, EC 2.4.1.7). Catalysed by sucrose phosphorylase: UYA_17750.
  beta-D-Glucoside => D-Glucose. beta-D-Glucoside + H2O <=> D-Glucose + ROH (R03527, EC 3.2.1.21). Catalysed by beta-glucosidase: UYA_17060.

The pathway described above: Starch and sucrose metabolism - Ectopseudomonas alcaliphila
KEGG pathway pall00500
Class: Metabolism > Carbohydrate metabolism
